Phospholipid metabolism in Candidatus Bodocaedibacter vickermanii

Class: Lipid metabolism. Proteins placed by automatic annotation (unreviewed entries).

Member: acyl phosphate:glycerol-3-phosphate acyltransferase (EC 2.3.1.275). Genes: plsY (CPBP_00702, A0A7L9RTT7)
  an acyl phosphate + sn-glycerol 3-phosphate = a 1-acyl-sn-glycero-3-phosphate + phosphate [RHEA:34075]
Member: phosphate acyltransferase (EC 2.3.1.274). Genes: plsX (CPBP_01251, A0A7L9RV28)
  a fatty acyl-[ACP] + phosphate = an acyl phosphate + holo-[ACP] [RHEA:42292]
